Tetrahydrofolate biosynthesis in Virgibacillus phasianinus

Class: Cofactor biosynthesis. Proteins placed by automatic annotation (unreviewed entries).

Sub-pathway: 2-amino-4-hydroxy-6-hydroxymethyl-7,8-dihydropteridine diphosphate from 7,8-dihydroneopterin triphosphate
Step 3 of 4: dihydroneopterin aldolase (EC 4.1.2.25). Genes: folB (CFK37_05710, A0A220U0P2)
  7,8-dihydroneopterin = 6-hydroxymethyl-7,8-dihydropterin + glycolaldehyde [RHEA:10540]
Step 4 of 4: 2-amino-4-hydroxy-6-hydroxymethyldihydropteridine diphosphokinase (EC 2.7.6.3). Genes: folK (CFK37_05705, A0A220U193)
  6-hydroxymethyl-7,8-dihydropterin + ATP = (7,8-dihydropterin-6-yl)methyl diphosphate + AMP + H(+) [RHEA:11412]

Sub-pathway: 7,8-dihydrofolate from 2-amino-4-hydroxy-6-hydroxymethyl-7,8-dihydropteridine diphosphate and 4-aminobenzoate
Step 1 of 2: dihydropteroate synthase (EC 2.5.1.15). Genes: folP (CFK37_05715, A0A220U8S4)
  (7,8-dihydropterin-6-yl)methyl diphosphate + 4-aminobenzoate = 7,8-dihydropteroate + diphosphate [RHEA:19949]

Sub-pathway: 5,6,7,8-tetrahydrofolate from 7,8-dihydrofolate
Step 1 of 1: dihydrofolate reductase (EC 1.5.1.3). Genes: CFK37_15085 (A0A220U658)
  (6S)-5,6,7,8-tetrahydrofolate + NADP(+) = 7,8-dihydrofolate + NADPH + H(+) [RHEA:15009]
